Organism: Vaccinium macrocarpon
Source: MapMan bin assignment (PLAZA 5.0)

Genes assigned to this bin (3):
- vmacro06078
- vmacro06984
- vmacro14589

MapMan bin: Protein biosynthesis > ribosome biogenesis > large ribosomal subunit (LSU) > LSU proteome > component RPP0
Identifier: 17.1.2.1.45
Parent bin: Protein biosynthesis > ribosome biogenesis > large ribosomal subunit (LSU) > LSU proteome
